Organism: Mycoplasmopsis verecunda. Proteins placed by automatic annotation (unreviewed entries).

Other members. Genes: efp (SAMN02745154_00097, A0A1T4KL83)

Pathway: polypeptide chain elongation (protein biosynthesis) in Mycoplasmopsis verecunda.
